Organism: Ananas comosus
Source: MapMan bin assignment (PLAZA 5.0)

Genes assigned to this bin (1):
- LOC109724433 (UDP-sugar pyrophosphorylase)

MapMan bin: Carbohydrate metabolism > nucleotide sugar biosynthesis > UDP-D-glucuronic acid biosynthesis > myo-inositol oxidation pathway (MIOP) > multifunctional UDP-monosaccharide pyrophosphorylase
Identifier: 3.13.3.2.3
Parent bin: Carbohydrate metabolism > nucleotide sugar biosynthesis > UDP-D-glucuronic acid biosynthesis > myo-inositol oxidation pathway (MIOP)
